MapMan bin: Protein biosynthesis > translation initiation > Pre-Initiation Complex (PIC) module > eIF2 Met-tRNA binding factor activity > eIF2 Met-tRNA binding factor complex
Species: Helianthus annuus
Database: MapMan bin assignment (PLAZA 5.0)
Identifier: 17.4.1.2.1
Parent bin: Protein biosynthesis > translation initiation > Pre-Initiation Complex (PIC) module > eIF2 Met-tRNA binding factor activity
Child terms with annotated genes: Protein biosynthesis > translation initiation > Pre-Initiation Complex (PIC) module > eIF2 Met-tRNA binding factor activity > eIF2 Met-tRNA binding factor complex > component eIF2-alpha (3); Protein biosynthesis > translation initiation > Pre-Initiation Complex (PIC) module > eIF2 Met-tRNA binding factor activity > eIF2 Met-tRNA binding factor complex > component eIF2-beta (10); Protein biosynthesis > translation initiation > Pre-Initiation Complex (PIC) module > eIF2 Met-tRNA binding factor activity > eIF2 Met-tRNA binding factor complex > component eIF2-gamma (3)

Protein biosynthesis > translation initiation > Pre-Initiation Complex (PIC) module > eIF2 Met-tRNA binding factor activity > eIF2 Met-tRNA binding factor complex > component eIF2-alpha (3):
HanXRQChr13g0419981 HanXRQChr03g0089371 HanXRQChr03g0089361

Protein biosynthesis > translation initiation > Pre-Initiation Complex (PIC) module > eIF2 Met-tRNA binding factor activity > eIF2 Met-tRNA binding factor complex > component eIF2-beta (10):
HanXRQChr01g0024741, HanXRQChr02g0049931, HanXRQChr05g0147621, HanXRQChr06g0164121, HanXRQChr07g0193981, HanXRQChr08g0230261, HanXRQChr09g0268231, HanXRQChr10g0287681, HanXRQChr11g0330181, HanXRQChr16g0507301

Protein biosynthesis > translation initiation > Pre-Initiation Complex (PIC) module > eIF2 Met-tRNA binding factor activity > eIF2 Met-tRNA binding factor complex > component eIF2-gamma (3):
HanXRQChr01g0023891, HanXRQChr11g0349361, HanXRQChr11g0343621
